Spiribacter curvatus UAH-SP71

Carbohydrate-active enzymes of this genome, by CAZy family (locus or protein name [GenBank protein]).
Taxonomy ID: 1335757
Lineage: cellular organisms; Bacteria; Pseudomonadati; Pseudomonadota; Gammaproteobacteria; Chromatiales; Ectothiorhodospiraceae; Spiribacter
Glycoside Hydrolases (GH) in 9 proteins; GlycosylTransferases (GT) in 26 proteins; Carbohydrate Esterases (CE) in 1 proteins; Carbohydrate-Binding Modules (CBM) in 4 proteins

GH3
  SPICUR_04710 [AGY91920.1]
GH15
  SPICUR_08830 (fragment) [AGY92687.1]
GH23+CBM50+CBM50
  SPICUR_07005 [AGY92364.1]
GH23+CBM50+CBM50+CBM50
  SPICUR_07075 [AGY92378.1]
GH103
  SPICUR_04210 [AGY91826.1]
  SPICUR_07965 [AGY92550.1]
GHnc
  SPICUR_09300 [AGY92781.1]
  SPICUR_04575 [AGY91894.1]
  SPICUR_07970 [AGY91003.1]
GT2
  SPICUR_08385 [AGY91025.1]
  SPICUR_00600 [AGY91146.1]
  SPICUR_05875 [AGY92148.1]
  SPICUR_06365 [AGY92241.1]
GT4
  SPICUR_00595 [AGY91145.1]
  SPICUR_00945 [AGY91213.1]
  SPICUR_01390 [AGY91297.1]
  SPICUR_06790 [AGY92322.1]
  SPICUR_08480 [AGY92624.1]
  SPICUR_08505 [AGY92629.1]
  SPICUR_00590 [AGY91144.1]
  SPICUR_02385 [AGY91491.1]
  SPICUR_04085 [AGY91802.1]
  SPICUR_08980 [AGY92717.1]
GT4+GT4+GT4
  SPICUR_08460 [AGY92620.1]
GT9
  SPICUR_00610 [AGY91148.1]
  SPICUR_00630 [AGY91151.1]
GT19
  SPICUR_04945 [AGY91966.1]
GT20
  SPICUR_08835 [AGY92688.1]
GT28
  SPICUR_07635 [AGY92487.1]
GT30
  SPICUR_00635 (fragment) [AGY91152.1]
GT51
  SPICUR_01485 [AGY91316.1]
GT119
  SPICUR_07960 [AGY92549.1]
  SPICUR_07640 [AGY92488.1]
GT121
  SPICUR_09140 [AGY92749.1]
  SPICUR_09115 [AGY92744.1]
CE11
  SPICUR_07600 [AGY92480.1]
CBM50
  SPICUR_04865 [AGY91950.1]
  SPICUR_02775 [AGY90983.1]